Cucsa.365220 targets (part 1 of 2)
Cucumis sativus, PlantRegMap

Method: promoter scan with the factor's binding motif, no further support

Genes with the motif in their promoter (2583):
Cucsa.147980, Cucsa.047430, Cucsa.213600, Cucsa.029510, Cucsa.147580, Cucsa.112570, Cucsa.129700, Cucsa.254590, Cucsa.124050, Cucsa.303130, Cucsa.079510, Cucsa.162350, Cucsa.096240, Cucsa.320630, Cucsa.097880, Cucsa.206000, Cucsa.362740, Cucsa.280810, Cucsa.304170, Cucsa.197730, Cucsa.065670, Cucsa.142030, Cucsa.357360, Cucsa.185010, Cucsa.274750,
Cucsa.312010, Cucsa.232060, Cucsa.050820, Cucsa.237220, Cucsa.160710, Cucsa.253200, Cucsa.105800, Cucsa.156890, Cucsa.001340, Cucsa.130230, Cucsa.205190, Cucsa.228410, Cucsa.218830, Cucsa.098780, Cucsa.362380, Cucsa.106490, Cucsa.394560, Cucsa.046510, Cucsa.075740, Cucsa.250040, Cucsa.087760, Cucsa.162970, Cucsa.163800, Cucsa.213750, Cucsa.360660,
Cucsa.106700, Cucsa.307440, Cucsa.215330, Cucsa.050000, Cucsa.053440, Cucsa.052580, Cucsa.127950, Cucsa.139080, Cucsa.066560, Cucsa.106050, Cucsa.143050, Cucsa.141650, Cucsa.310450, Cucsa.114820, Cucsa.163040, Cucsa.149660, Cucsa.258130, Cucsa.077600, Cucsa.257250, Cucsa.142040, Cucsa.275710, Cucsa.116820, Cucsa.108500, Cucsa.139290, Cucsa.130070,
Cucsa.148630, Cucsa.308680, Cucsa.308900, Cucsa.175500, Cucsa.023960, Cucsa.148580, Cucsa.054270, Cucsa.363720, Cucsa.177690, Cucsa.341110, Cucsa.391610, Cucsa.114650, Cucsa.362130, Cucsa.253090, Cucsa.195130, Cucsa.194210, Cucsa.148180, Cucsa.319480, Cucsa.326120, Cucsa.135100, Cucsa.360740, Cucsa.124370, Cucsa.095590, Cucsa.012080, Cucsa.299450,
Cucsa.334190, Cucsa.358680, Cucsa.201360, Cucsa.255040, Cucsa.045230, Cucsa.365050, Cucsa.327930, Cucsa.098660, Cucsa.130310, Cucsa.274400, Cucsa.248440, Cucsa.220020, Cucsa.251560, Cucsa.041740, Cucsa.059590, Cucsa.134590, Cucsa.001390, Cucsa.185930, Cucsa.252110, Cucsa.130030, Cucsa.382130, Cucsa.313090, Cucsa.251520, Cucsa.049010, Cucsa.364970,
Cucsa.207430, Cucsa.088950, Cucsa.312310, Cucsa.175690, Cucsa.242700, Cucsa.394750, Cucsa.108600, Cucsa.291780, Cucsa.111380, Cucsa.352770, Cucsa.158560, Cucsa.252940, Cucsa.130480, Cucsa.255780, Cucsa.132500, Cucsa.232340, Cucsa.174580, Cucsa.246950, Cucsa.391790, Cucsa.313230, Cucsa.327150, Cucsa.146720, Cucsa.359700, Cucsa.049960, Cucsa.104160,
Cucsa.091400, Cucsa.197650, Cucsa.254160, Cucsa.033640, Cucsa.271710, Cucsa.017460, Cucsa.024070, Cucsa.301820, Cucsa.069380, Cucsa.313220, Cucsa.239300, Cucsa.219160, Cucsa.086900, Cucsa.149800, Cucsa.259810, Cucsa.140600, Cucsa.394080, Cucsa.155950, Cucsa.160720, Cucsa.100980, Cucsa.396050, Cucsa.089620, Cucsa.324200, Cucsa.257790, Cucsa.258070,
Cucsa.116630, Cucsa.310840, Cucsa.249970, Cucsa.036180, Cucsa.349360, Cucsa.244600, Cucsa.105190, Cucsa.068360, Cucsa.101930, Cucsa.109900, Cucsa.320370, Cucsa.086620, Cucsa.327880, Cucsa.046290, Cucsa.205710, Cucsa.299560, Cucsa.163130, Cucsa.377800, Cucsa.148110, Cucsa.253190, Cucsa.033680, Cucsa.002990, Cucsa.398070, Cucsa.299710, Cucsa.189330,
Cucsa.306830, Cucsa.365360, Cucsa.283490, Cucsa.381900, Cucsa.338200, Cucsa.226920, Cucsa.303030, Cucsa.368530, Cucsa.142050, Cucsa.044090, Cucsa.098010, Cucsa.360960, Cucsa.054230, Cucsa.077230, Cucsa.240730, Cucsa.017760, Cucsa.322420, Cucsa.271220, Cucsa.286270, Cucsa.194400, Cucsa.078600, Cucsa.199890, Cucsa.177450, Cucsa.149980, Cucsa.058430,
Cucsa.205500, Cucsa.368920, Cucsa.034710, Cucsa.303230, Cucsa.387930, Cucsa.139280, Cucsa.286360, Cucsa.104330, Cucsa.237230, Cucsa.031760, Cucsa.132250, Cucsa.043650, Cucsa.288750, Cucsa.201150, Cucsa.283530, Cucsa.368550, Cucsa.049900, Cucsa.185480, Cucsa.177340, Cucsa.364800, Cucsa.116360, Cucsa.308480, Cucsa.020790, Cucsa.084650, Cucsa.240990,
Cucsa.143210, Cucsa.394980, Cucsa.374680, Cucsa.255540, Cucsa.341560, Cucsa.166150, Cucsa.176680, Cucsa.137060, Cucsa.051080, Cucsa.226870, Cucsa.352440, Cucsa.025340, Cucsa.084520, Cucsa.284840, Cucsa.198330, Cucsa.031980, Cucsa.303360, Cucsa.377320, Cucsa.165050, Cucsa.129240, Cucsa.128590, Cucsa.032840, Cucsa.312570, Cucsa.090590, Cucsa.322460,
Cucsa.359620, Cucsa.065940, Cucsa.126860, Cucsa.178130, Cucsa.254110, Cucsa.253320, Cucsa.092430, Cucsa.237460, Cucsa.113180, Cucsa.175460, Cucsa.278540, Cucsa.044820, Cucsa.059360, Cucsa.285090, Cucsa.114940, Cucsa.254350, Cucsa.201860, Cucsa.072700, Cucsa.241710, Cucsa.381290, Cucsa.061280, Cucsa.192410, Cucsa.107280, Cucsa.118720, Cucsa.104450,
Cucsa.112320, Cucsa.233160, Cucsa.327840, Cucsa.144050, Cucsa.303040, Cucsa.256200, Cucsa.176200, Cucsa.181440, Cucsa.320400, Cucsa.395100, Cucsa.307920, Cucsa.170050, Cucsa.042170, Cucsa.077530, Cucsa.093770, Cucsa.161390, Cucsa.087680, Cucsa.303430, Cucsa.162100, Cucsa.119200, Cucsa.052720, Cucsa.367300, Cucsa.053970, Cucsa.161340, Cucsa.311230,
Cucsa.081220, Cucsa.360940, Cucsa.176170, Cucsa.069370, Cucsa.250240, Cucsa.132460, Cucsa.089370, Cucsa.048770, Cucsa.144190, Cucsa.213440, Cucsa.308540, Cucsa.226470, Cucsa.308650, Cucsa.244220, Cucsa.048880, Cucsa.205300, Cucsa.055910, Cucsa.396060, Cucsa.163070, Cucsa.079920, Cucsa.283770, Cucsa.365230, Cucsa.257430, Cucsa.177250, Cucsa.311880,
Cucsa.109490, Cucsa.005230, Cucsa.114660, Cucsa.280520, Cucsa.345750, Cucsa.029580, Cucsa.299470, Cucsa.366780, Cucsa.308630, Cucsa.167170, Cucsa.162130, Cucsa.136200, Cucsa.234120, Cucsa.074810, Cucsa.257420, Cucsa.153360, Cucsa.031390, Cucsa.176900, Cucsa.335270, Cucsa.395290, Cucsa.132470, Cucsa.139130, Cucsa.066540, Cucsa.180580, Cucsa.047680,
Cucsa.279010, Cucsa.206810, Cucsa.146610, Cucsa.056560, Cucsa.364050, Cucsa.365350, Cucsa.075830, Cucsa.052670, Cucsa.277300, Cucsa.105680, Cucsa.256340, Cucsa.266080, Cucsa.185490, Cucsa.095300, Cucsa.104620, Cucsa.272350, Cucsa.129690, Cucsa.212000, Cucsa.342590, Cucsa.194020, Cucsa.202260, Cucsa.019330, Cucsa.170840, Cucsa.295090, Cucsa.245820,
Cucsa.175430, Cucsa.251320, Cucsa.310470, Cucsa.107850, Cucsa.341970, Cucsa.313360, Cucsa.362530, Cucsa.242650, Cucsa.084550, Cucsa.185660, Cucsa.058470, Cucsa.127460, Cucsa.338670, Cucsa.032670, Cucsa.202170, Cucsa.338730, Cucsa.174460, Cucsa.307870, Cucsa.240890, Cucsa.161190, Cucsa.161280, Cucsa.058390, Cucsa.255770, Cucsa.219290, Cucsa.139260,
Cucsa.305140, Cucsa.365580, Cucsa.005270, Cucsa.265870, Cucsa.126320, Cucsa.103500, Cucsa.124340, Cucsa.129540, Cucsa.368360, Cucsa.061560, Cucsa.162870, Cucsa.084740, Cucsa.116100, Cucsa.130250, Cucsa.337090, Cucsa.184310, Cucsa.107040, Cucsa.383760, Cucsa.244320, Cucsa.174380, Cucsa.272320, Cucsa.077490, Cucsa.181940, Cucsa.057830, Cucsa.142720,
Cucsa.385260, Cucsa.151820, Cucsa.127400, Cucsa.255300, Cucsa.310890, Cucsa.253030, Cucsa.056000, Cucsa.153300, Cucsa.198740, Cucsa.107940, Cucsa.253310, Cucsa.280690, Cucsa.087670, Cucsa.033050, Cucsa.207250, Cucsa.365850, Cucsa.114160, Cucsa.128060, Cucsa.397960, Cucsa.129740, Cucsa.134380, Cucsa.206200, Cucsa.140340, Cucsa.328120, Cucsa.255520,
Cucsa.244290, Cucsa.118480, Cucsa.089790, Cucsa.240850, Cucsa.101100, Cucsa.349910, Cucsa.112590, Cucsa.250300, Cucsa.010990, Cucsa.284470, Cucsa.135650, Cucsa.239530, Cucsa.109500.1, Cucsa.188900, Cucsa.127040, Cucsa.129510, Cucsa.132100, Cucsa.069210, Cucsa.077480, Cucsa.101670, Cucsa.136800, Cucsa.159070, Cucsa.174650, Cucsa.149350, Cucsa.185770,
Cucsa.157150, Cucsa.194130, Cucsa.333890, Cucsa.098330, Cucsa.124580, Cucsa.240740, Cucsa.305610, Cucsa.256750, Cucsa.392390, Cucsa.248930, Cucsa.273530, Cucsa.385460, Cucsa.391910, Cucsa.185870, Cucsa.126260, Cucsa.031550, Cucsa.118680, Cucsa.197880, Cucsa.198560, Cucsa.397880, Cucsa.011210, Cucsa.253910, Cucsa.001830, Cucsa.307240, Cucsa.078220,
Cucsa.286650, Cucsa.342610, Cucsa.156920, Cucsa.256680, Cucsa.257220, Cucsa.167180, Cucsa.083730, Cucsa.038810, Cucsa.046470, Cucsa.106920, Cucsa.249950, Cucsa.367210, Cucsa.114810, Cucsa.119350, Cucsa.272340, Cucsa.176810, Cucsa.318720, Cucsa.232550, Cucsa.259720, Cucsa.112000, Cucsa.036190, Cucsa.132890, Cucsa.088540, Cucsa.253740, Cucsa.286060,
Cucsa.105580, Cucsa.321040, Cucsa.275700, Cucsa.128330, Cucsa.286120, Cucsa.116190, Cucsa.105380, Cucsa.272200, Cucsa.136700, Cucsa.147690, Cucsa.339340, Cucsa.184300, Cucsa.055920, Cucsa.086810, Cucsa.117820, Cucsa.256530, Cucsa.119040, Cucsa.142400, Cucsa.312250, Cucsa.045020, Cucsa.085720, Cucsa.093880, Cucsa.219590, Cucsa.284630, Cucsa.395710,
Cucsa.092110, Cucsa.107200, Cucsa.036130, Cucsa.058250, Cucsa.394830, Cucsa.002270, Cucsa.044440, Cucsa.112480, Cucsa.282050, Cucsa.066320, Cucsa.175380, Cucsa.076990, Cucsa.111710, Cucsa.255160, Cucsa.135930, Cucsa.067030, Cucsa.323070, Cucsa.242690, Cucsa.386830, Cucsa.069440, Cucsa.390840, Cucsa.108110, Cucsa.306440, Cucsa.193020, Cucsa.084660,
Cucsa.087590, Cucsa.110090, Cucsa.025370, Cucsa.360630, Cucsa.177010, Cucsa.254910, Cucsa.139150, Cucsa.077520, Cucsa.349190, Cucsa.367010, Cucsa.291680, Cucsa.123970, Cucsa.108520, Cucsa.338120, Cucsa.160490, Cucsa.101480, Cucsa.083320, Cucsa.217870, Cucsa.141540, Cucsa.032300, Cucsa.291760, Cucsa.063780, Cucsa.073190, Cucsa.311310, Cucsa.178610,
Cucsa.117340, Cucsa.388510, Cucsa.328050, Cucsa.124690, Cucsa.116700, Cucsa.197790, Cucsa.299440, Cucsa.341910, Cucsa.273460, Cucsa.143960, Cucsa.162400, Cucsa.337300, Cucsa.370810, Cucsa.251330, Cucsa.198140, Cucsa.126880, Cucsa.284820, Cucsa.093960, Cucsa.130790, Cucsa.150010, Cucsa.094020, Cucsa.096650, Cucsa.129450, Cucsa.105560, Cucsa.255940,
Cucsa.078410, Cucsa.120830, Cucsa.094570, Cucsa.307190, Cucsa.352310, Cucsa.386690, Cucsa.060560, Cucsa.126770, Cucsa.027720, Cucsa.257690, Cucsa.122080, Cucsa.239670, Cucsa.251290, Cucsa.207630, Cucsa.144000, Cucsa.187500, Cucsa.155470, Cucsa.100220, Cucsa.108580, Cucsa.157320, Cucsa.155720, Cucsa.054220, Cucsa.271930, Cucsa.048450, Cucsa.049910,
Cucsa.339280, Cucsa.012680, Cucsa.102280, Cucsa.219880, Cucsa.152030, Cucsa.340920, Cucsa.035040, Cucsa.175410, Cucsa.357510, Cucsa.201880, Cucsa.250940, Cucsa.060540, Cucsa.078400, Cucsa.310510, Cucsa.198820, Cucsa.089980, Cucsa.272080, Cucsa.218940, Cucsa.065800, Cucsa.338190, Cucsa.107140, Cucsa.308400, Cucsa.283330, Cucsa.022870, Cucsa.134810,
Cucsa.388300, Cucsa.356250, Cucsa.102870, Cucsa.335500, Cucsa.139500, Cucsa.205730, Cucsa.179990, Cucsa.254790, Cucsa.271160, Cucsa.088530, Cucsa.157490, Cucsa.025190, Cucsa.120670, Cucsa.076120, Cucsa.250290, Cucsa.239620, Cucsa.032500, Cucsa.046120, Cucsa.122010, Cucsa.198410, Cucsa.065780, Cucsa.017820, Cucsa.095630, Cucsa.234150, Cucsa.310830,
Cucsa.353750, Cucsa.104250, Cucsa.178650, Cucsa.298460, Cucsa.163090, Cucsa.040650, Cucsa.249990, Cucsa.057870, Cucsa.166730, Cucsa.025210, Cucsa.396030, Cucsa.346000, Cucsa.334150, Cucsa.096820, Cucsa.184680, Cucsa.256250, Cucsa.096010, Cucsa.148520, Cucsa.075630, Cucsa.308170, Cucsa.043120, Cucsa.356430, Cucsa.273000, Cucsa.033670, Cucsa.146980,
Cucsa.319590, Cucsa.017950, Cucsa.193060, Cucsa.251050, Cucsa.016480, Cucsa.090970, Cucsa.098210, Cucsa.352730, Cucsa.272390, Cucsa.320640, Cucsa.273930, Cucsa.167130, Cucsa.225470, Cucsa.308640, Cucsa.175250, Cucsa.207680, Cucsa.274420, Cucsa.307330, Cucsa.281110, Cucsa.319640, Cucsa.337120, Cucsa.188640, Cucsa.241600, Cucsa.083960, Cucsa.302470,
Cucsa.077620, Cucsa.303600, Cucsa.090080, Cucsa.185790, Cucsa.253100, Cucsa.044400, Cucsa.014020, Cucsa.077010, Cucsa.043920, Cucsa.032470, Cucsa.327770, Cucsa.195190, Cucsa.139350, Cucsa.147340, Cucsa.041950, Cucsa.320800, Cucsa.333870, Cucsa.042830, Cucsa.285530, Cucsa.259790, Cucsa.308530, Cucsa.031210, Cucsa.310780, Cucsa.058580, Cucsa.259380,
Cucsa.162730, Cucsa.355580, Cucsa.284230, Cucsa.117140, Cucsa.045650, Cucsa.173640, Cucsa.340750, Cucsa.136790, Cucsa.115600, Cucsa.187210, Cucsa.253240, Cucsa.221820, Cucsa.096810, Cucsa.260020, Cucsa.134300, Cucsa.059740, Cucsa.117100, Cucsa.138450, Cucsa.138960, Cucsa.391500, Cucsa.308460, Cucsa.320920, Cucsa.200260, Cucsa.096430, Cucsa.077560,
Cucsa.221810, Cucsa.360800, Cucsa.106840, Cucsa.078420, Cucsa.144360, Cucsa.271050, Cucsa.103060, Cucsa.394290, Cucsa.356650, Cucsa.104970, Cucsa.165010, Cucsa.091560, Cucsa.242560, Cucsa.043110, Cucsa.185830, Cucsa.219380, Cucsa.218420, Cucsa.123290, Cucsa.198150, Cucsa.283670, Cucsa.157800, Cucsa.241260, Cucsa.132830, Cucsa.125500, Cucsa.047550,
Cucsa.300640, Cucsa.311030, Cucsa.342970, Cucsa.084780, Cucsa.041640, Cucsa.164270, Cucsa.339060, Cucsa.124020, Cucsa.121910, Cucsa.353320, Cucsa.162990, Cucsa.362870, Cucsa.258540, Cucsa.327690, Cucsa.087820, Cucsa.083640, Cucsa.341550, Cucsa.011400, Cucsa.126480, Cucsa.219080, Cucsa.055300, Cucsa.145100, Cucsa.264750, Cucsa.277310, Cucsa.285410,
Cucsa.166060, Cucsa.040380, Cucsa.077190, Cucsa.185570, Cucsa.321690, Cucsa.244280, Cucsa.043520, Cucsa.002880, Cucsa.196430, Cucsa.032770, Cucsa.328210, Cucsa.195760, Cucsa.175350, Cucsa.162090, Cucsa.236670, Cucsa.163660, Cucsa.395320, Cucsa.345890, Cucsa.174110, Cucsa.084370, Cucsa.320380, Cucsa.130650, Cucsa.118990, Cucsa.094900, Cucsa.148640,
Cucsa.098430, Cucsa.337150, Cucsa.196510, Cucsa.385730, Cucsa.044670, Cucsa.089000, Cucsa.059610, Cucsa.197210, Cucsa.394520, Cucsa.304120, Cucsa.112610, Cucsa.012180, Cucsa.219980, Cucsa.265890, Cucsa.098260, Cucsa.143270, Cucsa.355700, Cucsa.257570, Cucsa.164890, Cucsa.382010, Cucsa.101740, Cucsa.089490, Cucsa.043100, Cucsa.127860, Cucsa.127350,
Cucsa.261690, Cucsa.286480, Cucsa.029900, Cucsa.076450, Cucsa.392490, Cucsa.119480, Cucsa.310170, Cucsa.122850, Cucsa.398770, Cucsa.205340, Cucsa.130450, Cucsa.249900, Cucsa.219200, Cucsa.254830, Cucsa.077640, Cucsa.247870, Cucsa.397320, Cucsa.201320, Cucsa.307160, Cucsa.286590, Cucsa.035240, Cucsa.339380, Cucsa.103300, Cucsa.022950, Cucsa.359410,
Cucsa.038560, Cucsa.107380, Cucsa.282100, Cucsa.217940, Cucsa.130520, Cucsa.255700, Cucsa.075840, Cucsa.318570, Cucsa.055830, Cucsa.362460, Cucsa.184890, Cucsa.339350, Cucsa.272070, Cucsa.046970, Cucsa.149900, Cucsa.096260, Cucsa.365270, Cucsa.098250, Cucsa.108380, Cucsa.048720, Cucsa.342330, Cucsa.098490, Cucsa.196940, Cucsa.093860, Cucsa.116980,
Cucsa.107960, Cucsa.108070, Cucsa.394390, Cucsa.275800, Cucsa.167590, Cucsa.356030, Cucsa.339990, Cucsa.213740, Cucsa.373430, Cucsa.053340, Cucsa.338980, Cucsa.240520, Cucsa.005200, Cucsa.300760, Cucsa.306030, Cucsa.215730, Cucsa.149890, Cucsa.375370, Cucsa.256910, Cucsa.273540, Cucsa.134430, Cucsa.302400, Cucsa.151210, Cucsa.146730, Cucsa.043180,
Cucsa.254190, Cucsa.196490, Cucsa.374420, Cucsa.078760, Cucsa.199970, Cucsa.381890, Cucsa.077550, Cucsa.197960, Cucsa.043550, Cucsa.200420, Cucsa.357530, Cucsa.147050, Cucsa.285850, Cucsa.155480, Cucsa.103370, Cucsa.012730, Cucsa.232470, Cucsa.304190, Cucsa.104430, Cucsa.002650, Cucsa.273260, Cucsa.077970, Cucsa.245460, Cucsa.137490, Cucsa.350940,
Cucsa.197200, Cucsa.283440, Cucsa.011680, Cucsa.104420, Cucsa.353910, Cucsa.118900, Cucsa.102430, Cucsa.103050, Cucsa.120840, Cucsa.083780, Cucsa.120190, Cucsa.248840, Cucsa.366600, Cucsa.098090, Cucsa.114860, Cucsa.033650, Cucsa.316090, Cucsa.087470, Cucsa.105440, Cucsa.302830, Cucsa.048780, Cucsa.169270, Cucsa.338220, Cucsa.212610, Cucsa.337220,
Cucsa.089780, Cucsa.047630, Cucsa.058440, Cucsa.066910, Cucsa.182670, Cucsa.160760, Cucsa.161200, Cucsa.089050, Cucsa.281620, Cucsa.074230, Cucsa.197910, Cucsa.198840, Cucsa.379950, Cucsa.150150, Cucsa.192690, Cucsa.192220, Cucsa.252560, Cucsa.099690, Cucsa.129730, Cucsa.160220, Cucsa.247280, Cucsa.057820, Cucsa.034540, Cucsa.217800, Cucsa.175810,
Cucsa.184660, Cucsa.273410, Cucsa.258080, Cucsa.288860, Cucsa.372790, Cucsa.328000, Cucsa.166080, Cucsa.096910, Cucsa.185810, Cucsa.277790, Cucsa.366550, Cucsa.317370, Cucsa.162060, Cucsa.095890, Cucsa.271370, Cucsa.312170, Cucsa.181920, Cucsa.277350, Cucsa.083250, Cucsa.331940, Cucsa.154480, Cucsa.031560, Cucsa.321840, Cucsa.117970, Cucsa.399990,
Cucsa.236070, Cucsa.180480, Cucsa.362820, Cucsa.338240, Cucsa.012210, Cucsa.255800, Cucsa.130370, Cucsa.362050, Cucsa.327780, Cucsa.097400, Cucsa.119020, Cucsa.155520, Cucsa.258800, Cucsa.303780, Cucsa.115670, Cucsa.382210, Cucsa.128200, Cucsa.149870, Cucsa.210980, Cucsa.111800, Cucsa.079320, Cucsa.205120, Cucsa.363800, Cucsa.046300, Cucsa.010660,
Cucsa.149940, Cucsa.169610, Cucsa.122840, Cucsa.353810, Cucsa.136500, Cucsa.340310, Cucsa.088590, Cucsa.398200, Cucsa.266210, Cucsa.286340, Cucsa.350550, Cucsa.117760, Cucsa.047020, Cucsa.365960, Cucsa.355590, Cucsa.325260, Cucsa.117930, Cucsa.366400, Cucsa.198180, Cucsa.160080, Cucsa.155300, Cucsa.118230, Cucsa.037070, Cucsa.102300, Cucsa.346060,
Cucsa.167600, Cucsa.205070, Cucsa.176820, Cucsa.178660, Cucsa.096480, Cucsa.020750, Cucsa.213560, Cucsa.286770, Cucsa.228140, Cucsa.084280, Cucsa.283730, Cucsa.378990, Cucsa.045880, Cucsa.162470, Cucsa.078770, Cucsa.072880, Cucsa.281910, Cucsa.159820, Cucsa.197940, Cucsa.303790, Cucsa.011960, Cucsa.252880, Cucsa.114840, Cucsa.160970, Cucsa.169980,
Cucsa.196240, Cucsa.087890, Cucsa.356040, Cucsa.148020, Cucsa.043590, Cucsa.366530, Cucsa.163050, Cucsa.184340, Cucsa.249860, Cucsa.046600, Cucsa.395860, Cucsa.365620, Cucsa.368350, Cucsa.086860, Cucsa.382140, Cucsa.255820, Cucsa.101770, Cucsa.168290, Cucsa.202290, Cucsa.285710, Cucsa.383510, Cucsa.078370, Cucsa.358620, Cucsa.198930, Cucsa.398210,
Cucsa.230760, Cucsa.096150, Cucsa.093410, Cucsa.100270, Cucsa.219650, Cucsa.088440, Cucsa.157920, Cucsa.340350, Cucsa.175900, Cucsa.047340, Cucsa.172250, Cucsa.360350, Cucsa.047330, Cucsa.166480, Cucsa.259570, Cucsa.159690, Cucsa.237820, Cucsa.048840, Cucsa.166970, Cucsa.308150, Cucsa.101590, Cucsa.118420, Cucsa.135800, Cucsa.370340, Cucsa.031830,
Cucsa.377330, Cucsa.032710, Cucsa.126370, Cucsa.104020, Cucsa.285030, Cucsa.396070, Cucsa.372760, Cucsa.006280, Cucsa.117770, Cucsa.213120, Cucsa.162860, Cucsa.284420, Cucsa.109660, Cucsa.048530, Cucsa.104730, Cucsa.201930, Cucsa.337370, Cucsa.366420, Cucsa.072960, Cucsa.341180, Cucsa.130760, Cucsa.249960, Cucsa.106980, Cucsa.147920, Cucsa.123320,
Cucsa.309470, Cucsa.095430, Cucsa.101060, Cucsa.365950, Cucsa.300540, Cucsa.206600, Cucsa.042660, Cucsa.114790, Cucsa.239550, Cucsa.254270, Cucsa.282970, Cucsa.042300, Cucsa.162760, Cucsa.334870, Cucsa.083600, Cucsa.397200, Cucsa.198530, Cucsa.366560, Cucsa.195790, Cucsa.074740, Cucsa.165900, Cucsa.075930, Cucsa.271770, Cucsa.327680, Cucsa.166750,
Cucsa.024120, Cucsa.259580, Cucsa.258410, Cucsa.379630, Cucsa.099970, Cucsa.066020, Cucsa.248580, Cucsa.058680, Cucsa.116990, Cucsa.099260, Cucsa.092450, Cucsa.331920, Cucsa.255050, Cucsa.157530, Cucsa.380590, Cucsa.236910, Cucsa.213810, Cucsa.205540, Cucsa.341050, Cucsa.107060, Cucsa.345920, Cucsa.079240, Cucsa.146870, Cucsa.105950, Cucsa.312420
